# Vancomycin resistance - Listeria grayi
KEGG pathway lgz01502
Organism: Listeria grayi (Prokaryotes > Bacteria > Bacilli > Listeria)
Projected from a reference pathway through KEGG orthologs, so not all of it need apply to this organism.
Class: Human Diseases > Drug resistance: antimicrobial

Vancomycin (VCM) is a glycopeptide antibiotic agent that inhibits the synthesis of peptidolgycan in the production of bacterial cell walls. It is active in most Gram-positive bacteria and acts by binding to the D-Ala-D-Ala C-terminus of pentapeptide, thus blocking the addition of subunits to the peptidoglycan backbone. The resistance to VCM was first described among enterococci in the late 1980s in Europe. Subsequently, vancomycin-resistant enteococci (VRE) have been observed in many countries. The genes encoding resistance are carried on plasmids that can tranfer themselves from cell to cell and on tranponsons that can jump from plamids to the chromosome. Up to now, at least six resistance operon types are characterized, namely VanA, VanB, VanC, VanD, VanE and VanG. The VanA and VanB operons are detected on plasmids or in the chromosome, whereas the rest are found in the chromosome. In addition, Streptomyces, which is non-pathogenic, non-glycopeptide-producing actinomycete, also shows high-level resistance to VCM. In Streptomyces, novel genes (vanK and vanJ) are characterized with no counterparts found in the resistance clusters of pathogenic bacteria. The expression of vancomycin resistance pathway is induced by the VanS-VanR two component system, and D-Ala-D-Lac or D-Ala-D-Ser dipsipeptides are formed in place of D-Ala-D-Ala dipeptide. Thus, VCM cannot bind to pentadepsipeptide[D-Lac] or pentadepsipeptide[D-Ser]. The D-Ala-D-Lac variation shows high levels of resistance to VCM, especially in VanA type, wheras the D-Ala-D-Ser variation shows low levels of resistance. The modified pepidoglycan can interact with cross-linking enzymes (PBPs), thus cell wall is successfully formed.

## Genes
ddl (NCTC10812_01996): D-alanine--D-alanine ligase [K01921; EC 6.3.2.4]
alr (NCTC10812_01983): Alanine racemase [K01775; EC 5.1.1.1]
murF (NCTC10812_01995): UDP-N-acetylmuramoyl-tripeptide--D-alanyl-D-alanine ligase [K01929; EC 6.3.2.10]
mraY (NCTC10812_00808): Phospho-N-acetylmuramoyl-pentapeptide-transferase [K01000; EC 2.7.8.13]
murG (NCTC10812_00810): UDP-N-acetylglucosamine--N-acetylmuramyl-(pentapeptide) pyrophosphoryl-undecaprenol N-acetylglucosamine transferase [K02563; EC 2.4.1.227]
NCTC10812_00964: D-alanyl-D-alanine carboxypeptidase [K07260; EC 3.4.17.14]
